A KEGG organism pathway
Organism: Sphaerodactylus townsendi (Townsend's least gecko) (Eukaryotes > Animals > Reptiles > Squamata)
Projected from a reference pathway through KEGG orthologs, so not all of it need apply to this organism.

Interactions and regulation (reference wiring, genes placed by orthology)
* Key: -> activation, -| inhibition, => induced expression, =| repressed expression, --- binding, -+- dissociation, ..> indirect effect, -/- lost interaction, ... state change.
* Leukotriene B4/8(S)-HETE -> PPARA (phosphorylation)
* 9-cis-Retinoic acid -> RXRA/RXRB (phosphorylation)
* the complex of PPARA + RXRA/RXRB => HMGCS2/HMGCS1; 125441662 [APOA1]; 125440984 [APOA2]; PLTP; ME3/ME1; SCD/SCD5; 125427058 [FADS2]; 125438770 [CYP7A1]; 125440698 [CYP8B1]/125441151 [CYP8B1]; NR1H3; DBI; SLC27A1/125441557 [SLC27A1_4]; 125437057 [LPL]; ACSL6 group (ACSL6, ACSL5, ACSL3, ACSL1, ACSL4, ACSBG1, ACSBG2); EHHADH; SCP2; ACOX1 group (ACOX1, ACOX3, 125429067 [ACOX2], 125429068 [ACOX2]); CPT1A/CPT1B; CPT2/125436981 [CPT2]; ACADM; ANGPTL4
* the complex of PPARD + RXRA/RXRB => FABP3; CPT1A/CPT1B; 125426189 [ACADL]; 125437057 [LPL]; ACOX1 group; ANGPTL4; ILK; PDPK1; UBB/125425435 [UBB_C]
* 9(S)-HODE/13(S)-HODE -> PPARG (phosphorylation)
* the complex of PPARG + RXRA/RXRB => SCD/SCD5; NR1H3; 125425853 [CYP27A1]/125427460 [CYP27A1]; SLC27A1/125441557 [SLC27A1_4]; CD36; 125437057 [LPL]; ACSL6 group; CPT1A/CPT1B; ANGPTL4; PLIN1/PLIN2; 125439390 [FABP4]; ADIPOQ; SORBS1; 125430822 [MMP1]; PCK1/PCK2; GK

Genes
* ME3 (125430916): LOW QUALITY PROTEIN: NADP-dependent malic enzyme, mitochondrial [K00029; EC 1.1.1.40]
* ME1 (125431977): NADP-dependent malic enzyme isoform X1 [K00029; EC 1.1.1.40]
* ACOX1 (125429137): peroxisomal acyl-coenzyme A oxidase 1 isoform X1 [K00232; EC 1.3.3.6]
* ACOX3 (125440025): peroxisomal acyl-coenzyme A oxidase 3 [K00232; EC 1.3.3.6]
* ACADM (125433593): medium-chain specific acyl-CoA dehydrogenase, mitochondrial [K00249; EC 1.3.8.7]
* 125426189: LOW QUALITY PROTEIN: long-chain specific acyl-CoA dehydrogenase, mitochondrial-like [K00255; EC 1.3.8.8]
* 125425853: sterol 26-hydroxylase, mitochondrial-like [K00488; EC 1.14.15.15]
* 125427460: sterol 26-hydroxylase, mitochondrial-like [K00488; EC 1.14.15.15]
* 125438770: cytochrome P450 7A1 [K00489; EC 1.14.14.23]
* SCD (125437798): stearoyl-CoA desaturase [K00507; EC 1.14.19.1]
* SCD5 (125440060): stearoyl-CoA desaturase 5 [K00507; EC 1.14.19.1]
* GK (125431254): glycerol kinase isoform X1 [K00864; EC 2.7.1.30]
* 125437057: lipoprotein lipase-like [K01059; EC 3.1.1.34]
* 125430822: interstitial collagenase-like [K01388; EC 3.4.24.7]
* PCK1 (125433038): phosphoenolpyruvate carboxykinase, cytosolic [GTP] [K01596; EC 4.1.1.32]
* PCK2 (125445188): phosphoenolpyruvate carboxykinase [GTP], mitochondrial [K01596; EC 4.1.1.32]
* HMGCS2 (125433082): hydroxymethylglutaryl-CoA synthase, mitochondrial [K01641; EC 2.3.3.10]
* HMGCS1 (125436657): hydroxymethylglutaryl-CoA synthase, cytoplasmic isoform X1 [K01641; EC 2.3.3.10]
* ACSL6 (125429182): long-chain-fatty-acid--CoA ligase 6 isoform X1 [K01897; EC 6.2.1.3]
* ACSL5 (125437603): long-chain-fatty-acid--CoA ligase 5 [K01897; EC 6.2.1.3]
* ACSL3 (125437810): fatty acid CoA ligase Acsl3 [K01897; EC 6.2.1.3]
* ACSL1 (125439837): long-chain-fatty-acid--CoA ligase 1 isoform X1 [K01897; EC 6.2.1.3]
* ACSL4 (125442713): long-chain-fatty-acid--CoA ligase 4 isoform X1 [K01897; EC 6.2.1.3]
* PPARD (125433369): peroxisome proliferator-activated receptor delta [K04504]
* SORBS1 (125437862): sorbin and SH3 domain-containing protein 1 [K06086]
* CD36 (125435890): platelet glycoprotein 4 isoform X1 [K06259]
* ILK (125431774): integrin-linked protein kinase [K06272; EC 2.7.11.1]
* PDPK1 (125431736): LOW QUALITY PROTEIN: 3-phosphoinositide-dependent protein kinase 1 [K06276; EC 2.7.11.1]
* PPARA (125443861): peroxisome proliferator-activated receptor alpha [K07294]
* ADIPOQ (125438010): adiponectin [K07296]
* 125440698: 5-beta-cholestane-3-alpha,7-alpha-diol 12-alpha-hydroxylase [K07431; EC 1.14.14.139]
* 125441151: 7-alpha-hydroxycholest-4-en-3-one 12-alpha-hydroxylase-like [K07431; EC 1.14.14.139]
* EHHADH (125438180): peroxisomal bifunctional enzyme [K07514; EC 4.2.1.17, 1.1.1.35, 5.3.3.8]
* RXRA (125441761): retinoid X receptor alpha [K08524]
* RXRB (125428761): retinoid X receptor beta [K08525]
* PPARG (125430296): peroxisome proliferator-activated receptor gamma [K08530]
* NR1H3 (125425967): liver X receptor alpha [K08536]
* SLC27A1 (125427946): long-chain fatty acid transport protein 1 [K08745; EC 6.2.1.-]
* 125441557: long-chain fatty acid transport protein 4-like [K08745; EC 6.2.1.-]
* SLC27A5 (125445352): LOW QUALITY PROTEIN: bile acyl-CoA synthetase [K08746; EC 6.2.1.-, 6.2.1.3]
* SLC27A2 (125446204): LOW QUALITY PROTEIN: very long-chain acyl-CoA synthetase [K08746; EC 6.2.1.-, 6.2.1.3]
* FABP2 (125440259): fatty acid-binding protein 2, intestinal [K08751]
* FABP3 (125435102): fatty acid-binding protein 3, muscle and heart [K08752]
* 125439390: fatty acid-binding protein 4, adipocyte [K08753]
* 125438958: fatty acid-binding protein 5, epidermal [K08754]
* FABP6 (125428411): fatty acid-binding protein 6, ileal (gastrotropin) [K08755]
* FABP7 (125430151): fatty acid-binding protein 7, brain [K08756]
* 125441662: apolipoprotein A-I [K08757]
* 125440984: apolipoprotein A-II [K08758]
* PLTP (125433858): phospholipid transfer protein [K08761]
* DBI (125427541): diazepam-binding inhibitor (GABA receptor modulator, acyl-CoA-binding protein) [K08762]
* SCP2 (125432896): sterol carrier protein 2 isoform X1 [K08764; EC 2.3.1.176]
* CPT1A (125426015): carnitine O-palmitoyltransferase 1, liver isoform isoform X1 [K08765; EC 2.3.1.21]
* CPT2 (125432796): carnitine O-palmitoyltransferase 2, mitochondrial [K08766; EC 2.3.1.21]
* 125436981: carnitine O-palmitoyltransferase 2, mitochondrial-like [K08766; EC 2.3.1.21]
* ANGPTL4 (125432725): angiopoietin-like 4 [K08767]
* PLIN1 (125424581): perilipin-1 [K08768]
* 125425435: LOW QUALITY PROTEIN: polyubiquitin-C-like [K08770]
* UBB (125445719): LOW QUALITY PROTEIN: polyubiquitin-B [K08770]
* 125429067: peroxisomal acyl-coenzyme A oxidase 2-like isoform X1 [K10214; EC 1.17.99.3]
* 125429068: peroxisomal acyl-coenzyme A oxidase 2-like [K10214; EC 1.17.99.3]
* 125427058: acyl-CoA 6-desaturase-like [K10226; EC 1.14.19.3]
* ACSBG1 (125424704): long-chain-fatty-acid--CoA ligase ACSBG1 isoform X1 [K15013; EC 6.2.1.3]
* ACSBG2 (125433722): long-chain-fatty-acid--CoA ligase ACSBG2 [K15013; EC 6.2.1.3]
* PLIN2 (125436677): perilipin-2 [K17284]
* CPT1B (125434458): carnitine O-palmitoyltransferase 1, muscle isoform isoform X1 [K19523; EC 2.3.1.21]

This pathway is PPAR signaling pathway - Sphaerodactylus townsendi (Townsend's least gecko).
KEGG pathway stow03320
Class: Organismal Systems > Endocrine system
